Agrobacterium larrymoorei CFBP5477
==================================

Carbohydrate-active enzymes of this genome, by CAZy family (locus or protein name [GenBank protein]).
Taxonomy ID: 160699
Lineage: cellular organisms; Bacteria; Pseudomonadati; Pseudomonadota; Alphaproteobacteria; Hyphomicrobiales; Rhizobiaceae; Rhizobium/Agrobacterium group; Agrobacterium
Glycoside Hydrolases (GH) in 51 proteins; GlycosylTransferases (GT) in 57 proteins; Polysaccharide Lyases (PL) in 1 proteins; Carbohydrate Esterases (CE) in 4 proteins; Carbohydrate-Binding Modules (CBM) in 7 proteins

GH2 (2): CFBP5477_002445 [WHA41518.1]; CFBP5477_008785 [WHA39948.1]
GH3 (2): CFBP5477_007170 (NagZ) [WHA42396.1]; CFBP5477_016225 [WHA43821.1]
GH8 (1): CFBP5477_018045 [WHA43837.1]
GH13 (4): CFBP5477_004110 [WHA41825.1]; CFBP5477_013340 [WHA40783.1]; CFBP5477_019520 (TreY) [WHA43429.1]; CFBP5477_023495 (GtfA) [WHA44308.1]
GH15 (1): CFBP5477_021695 [WHA44035.1]
GH16 (3): CFBP5477_019495 [WHA43424.1]; CFBP5477_022800 [WHA43951.1]; CFBP5477_016000 [WHA42775.1]
GH19 (2): CFBP5477_011380 [WHA40427.1]; CFBP5477_014000 [WHA40904.1]
GH20 (1): CFBP5477_020350 [WHA43576.1]
GH23 (4): CFBP5477_022440 [WHA43883.1]; CFBP5477_005645 [WHA42113.1]; CFBP5477_005620 [WHA42109.1]; CFBP5477_010900 [WHA40338.1]
GH25 (2): CFBP5477_005605 [WHA42106.1]; CFBP5477_000525 [WHA41170.1]
GH28 (2): CFBP5477_022575 [WHA43908.1]; CFBP5477_020250 [WHA43558.1]
GH31 (1): CFBP5477_015310 [WHA42642.1]
GH32 (1): CFBP5477_011415 [WHA40434.1]
GH33 (1): CFBP5477_018515 [WHA43241.1]
GH36 (1): CFBP5477_019610 [WHA43447.1]
GH42 (2): CFBP5477_019600 [WHA43445.1]; CFBP5477_022180 [WHA44121.1]
GH88 (1): CFBP5477_021220 [WHA43740.1]
GH102 (1): CFBP5477_001190 [WHA41285.1]
GH103 (4): CFBP5477_005600 [WHA42105.1]; CFBP5477_003270 [WHA42446.1]; CFBP5477_000335 [WHA42573.1]; CFBP5477_017520 [WHA43056.1]
GH105 (1): CFBP5477_022570 [WHA43907.1]
GH144 (1): CFBP5477_020775 (fragment) [WHA43862.1]
GH148 (1): CFBP5477_015480 [WHA42676.1]
GH154 (1): CFBP5477_021240 [WHA43743.1]
GHnc (4): CFBP5477_023625 [WHA44178.1]; CFBP5477_004255 [WHA41852.1]; CFBP5477_011275 [WHA40408.1]; CFBP5477_013560 [WHA40822.1]
GT1 (2): CFBP5477_002375 [WHA41505.1]; CFBP5477_002365 [WHA41503.1]
GT2 (14): CFBP5477_016015 [WHA42778.1]; CFBP5477_015485 [WHA42677.1]; CFBP5477_018035 (BcsA) [WHA43152.1]; CFBP5477_022820 [WHA43955.1]; CFBP5477_016020 [WHA42779.1]; CFBP5477_015975 [WHA42770.1]; CFBP5477_022815 [WHA43954.1]; CFBP5477_015985 [WHA42772.1]; CFBP5477_016010 [WHA42777.1]; CFBP5477_005245 [WHA42037.1]; CFBP5477_013825 [WHA40873.1]; CFBP5477_011030 [WHA40363.1]; CFBP5477_022810 [WHA43953.1]; CFBP5477_013950 [WHA40895.1]
GT4 (15): CFBP5477_020805 [WHA43661.1]; CFBP5477_004100 [WHA41823.1]; CFBP5477_016470 [WHA42864.1]; CFBP5477_005260 [WHA42040.1]; CFBP5477_002370 [WHA41504.1]; CFBP5477_005250 [WHA42038.1]; CFBP5477_016480 [WHA42866.1]; CFBP5477_015450 [WHA42670.1]; CFBP5477_005255 [WHA42039.1]; CFBP5477_016465 [WHA42863.1]; CFBP5477_013150 [WHA40749.1]; CFBP5477_016475 [WHA42865.1]; CFBP5477_002410 [WHA42438.1]; CFBP5477_015165 [WHA42620.1]; CFBP5477_015435 [WHA42667.1]
GT4+GH1 (1): CFBP5477_015170 [WHA42621.1]
GT5 (1): CFBP5477_003005 (GlgA) [WHA41617.1]
GT8 (2): CFBP5477_005175 (fragment) [WHA42024.1]; CFBP5477_018395 [WHA43219.1]
GT19 (1): CFBP5477_007545 (LpxB) (fragment) [WHA42484.1]
GT21 (1): CFBP5477_015415 [WHA42663.1]
GT25 (1): CFBP5477_005945 [WHA42166.1]
GT28 (1): CFBP5477_005735 (MurG) [WHA42127.1]
GT30 (1): CFBP5477_012970 (WaaA) [WHA40715.1]
GT35 (1): CFBP5477_003020 [WHA41620.1]
GT41 (2): CFBP5477_013700 [WHA40848.1]; CFBP5477_013605 [WHA40831.1]
GT51 (5): CFBP5477_000530 [WHA41171.1]; CFBP5477_007570 [WHA39716.1]; CFBP5477_011490 [WHA40449.1]; CFBP5477_001885 (MtgA) [WHA41414.1]; CFBP5477_017760 (PbpC) [WHA43102.1]
GT84+GH189+GH94 (1): CFBP5477_001425 [WHA41327.1]
GT107 (2): CFBP5477_014945 [WHA42579.1]; CFBP5477_014955 [WHA42581.1]
GT119 (1): CFBP5477_005730 (FtsW) [WHA42126.1]
GT121 (1): CFBP5477_015460 [WHA42672.1]
GTnc (4): CFBP5477_012830 [WHA40691.1]; CFBP5477_014940 [WHA42578.1]; CFBP5477_016005 [WHA42776.1]; CFBP5477_022805 [WHA43952.1]
PL33 (1): CFBP5477_021205 [WHA43737.1]
CE4 (2): CFBP5477_003930 (PuuE) [WHA41789.1]; CFBP5477_007305 [WHA39669.1]
CE9 (1): CFBP5477_020415 (NagA) [WHA43587.1]
CE11 (1): CFBP5477_005795 (LpxC) [WHA42138.1]
CBM48+GH13 (4): CFBP5477_007965 (GlgX) [WHA39790.1]; CFBP5477_002995 (GlgX) [WHA41615.1]; CFBP5477_003015 (GlgB) [WHA41619.1]; CFBP5477_019525 (TreZ) [WHA43430.1]
CBM50 (2): CFBP5477_010655 [WHA40290.1]; CFBP5477_003335 [WHA41679.1]
CBM50+CBM50 (1): CFBP5477_007215 [WHA42404.1]